Cellulose degradation in Diplocarpon coronariae

Class: Glycan metabolism. Proteins placed by automatic annotation (unreviewed entries).

Other members. Genes: B2J93_3558 (A0A218Z4S2), B2J93_5939 (A0A218Z804), B2J93_1198 (A0A218ZEV7)
